Organism: Shimia litoralis. Proteins placed by automatic annotation (unreviewed entries).

Sub-pathway: D-ribose 5-phosphate from beta-D-ribopyranose
Step 2 of 2: ribokinase (EC 2.7.1.15). Genes: rbsK (FAP39_14700, A0A4U7MVT4)
  D-ribose + ATP = D-ribose 5-phosphate + ADP + H(+) [RHEA:13697]

Pathway: D-ribose degradation (carbohydrate metabolism) in Shimia litoralis.
